One subsystem of EMBL GEMs Desulfatibacillum aliphaticivorans DSM 15576, a genome-scale metabolic model of Desulfatibacillum aliphaticivorans DSM 15576: 12 reactions and 10 genes.
The model file names no subsystems; reactions are grouped by the subsystem or pathway that their identifiers have in BiGG, VMH, KEGG or MetaCyc, so a group may be only a fragment of its pathway.

1. Alkaline phosphatase  Dihydroneopterin, EC 3.1.3.1
   2-Amino-4-hydroxy-6-(erythro-1,2,3-trihydroxypropyl)dihydropteridine triphosphate + 3 H2O -> Dihydroneopterin + 2 H+ + 3 Phosphate  (cytosol)
   Genes: WP_028313390.1

2. Formate-tetrahydrofolate ligase, EC 6.3.4.3
   ATP + Formate + 5,6,7,8-Tetrahydrofolate -> 10-Formyltetrahydrofolate + ADP + Phosphate  (cytosol)
   Genes: WP_015948148.1 or WP_015948384.1

3. Methenyltetrahydrofolate cyclohydrolase, EC 3.5.4.9
   H2O + 5,10-Methenyltetrahydrofolate <-> 10-Formyltetrahydrofolate + H+  (cytosol)
   Genes: WP_015948148.1 or WP_015948384.1

4. Glycolaldehyde dehydrogenase, EC 1.2.1.21
   Glycolaldehyde + H2O + NAD+ -> Glycolate + 2 H+ + NADH  (cytosol)
   Genes: WP_035219935.1

5. 2-amino-4-hydroxy-6-hydroxymethyldihydropteridine diphosphokinase
   ATP + 2 Amino 4 hydroxy 6 hydroxymethyl 7 8 dihydropteridine -> AMP + H+ + 2 Amino 4 hydroxy 6 hydroxymethyl 7 8 dihydropteridine diphosphate  (cytosol)
   Genes: WP_028316959.1

6. Dihydropteroate synthase, EC 2.5.1.15
   4-Aminobenzoate + 2 Amino 4 hydroxy 6 hydroxymethyl 7 8 dihydropteridine diphosphate -> Dihydropteroate + Diphosphate  (cytosol)
   Genes: WP_035219925.1

7. Methylenetetrahydrofolate dehydrogenase (NADP), EC 1.5.1.5
   5,10-Methylenetetrahydrofolate + NADP+ <-> 5,10-Methenyltetrahydrofolate + NADPH  (cytosol)
   Genes: WP_015948148.1 or WP_015948384.1

8. Tetrahydrofolate aminomethyltransferase, EC 2.1.2.10
   H2O + 5,10-Methenyltetrahydrofolate -> 5-Formyltetrahydrofolate + H+  (cytosol)
   Genes: WP_028315775.1

9. 5 formethyltetrahydrofolate cyclo ligase, EC 6.3.3.2
   5-Formyltetrahydrofolate + ATP -> ADP + 5,10-Methenyltetrahydrofolate + Phosphate  (cytosol)
   Genes: WP_015949120.1

10. 5,10-methylenetetrahydrofolate reductase (NADH), EC 1.5.1.20
   2 H+ + 5,10-Methylenetetrahydrofolate + NADH -> 5-Methyltetrahydrofolate + NAD+  (cytosol)
   Genes: WP_028315487.1

11. 5,10-methylenetetrahydrofolate reductase (NADH), EC 1.5.1.20
   H+ + 5,10-Methylenetetrahydrofolate + NADH -> 5-Methyltetrahydrofolate + NAD+  (cytosol)
   Genes: WP_028315487.1

12. 5 10 methylenetetrahydrofolatereductase  NADPH, EC 1.5.1.20
   2 H+ + 5,10-Methylenetetrahydrofolate + NADPH -> 5-Methyltetrahydrofolate + NADP+  (cytosol)
   Genes: WP_028313600.1 or WP_028315487.1

Genes: WP_028313390.1, WP_035219925.1, WP_015949120.1, WP_015948148.1, WP_015948384.1, WP_035219935.1, WP_028316959.1, WP_028315487.1, WP_028313600.1, WP_028315775.1

Subsystem: Folate Metabolism